Terpenoid backbone biosynthesis - Saccharolobus caldissimus
KEGG pathway scas00900
Organism: Saccharolobus caldissimus (Prokaryotes > Archaea > Thermoproteota > Saccharolobus)
The steps and any description are KEGG's general ones. This genome's genes are matched to them by orthology.
Only part of this genome's gene assignments is listed here.
Class: Metabolism > Metabolism of terpenoids and polyketides

C5 isoprenoid biosynthesis, mevalonate pathway (module M00095, complete in this genome):
1) Acetyl-CoA <=> Acetoacetyl-CoA. 2 Acetyl-CoA <=> CoA + Acetoacetyl-CoA (R00238, EC 2.3.1.9). Catalysed by acetyl-CoA C-acetyltransferase: SACC_13330, SACC_13340, SACC_14420, SACC_19140, SACC_22910, SACC_29410.
2) Acetoacetyl-CoA + Acetyl-CoA => (S)-3-Hydroxy-3-methylglutaryl-CoA. (S)-3-Hydroxy-3-methylglutaryl-CoA + CoA <=> Acetyl-CoA + H2O + Acetoacetyl-CoA (R01978, EC 2.3.3.10). Catalysed by hydroxymethylglutaryl-CoA synthase: SACC_04330.
3) (S)-3-Hydroxy-3-methylglutaryl-CoA => (R)-Mevalonate. (R)-Mevalonate + CoA + 2 NADP+ <=> (S)-3-Hydroxy-3-methylglutaryl-CoA + 2 NADPH + 2 H+ (R02082, EC 1.1.1.34). Catalysed by hydroxymethylglutaryl-CoA reductase (NADPH): SACC_04360.
4) (R)-Mevalonate => (R)-5-Phosphomevalonate. ATP + (R)-Mevalonate <=> ADP + (R)-5-Phosphomevalonate (R02245, EC 2.7.1.36). Catalysed by mevalonate kinase: SACC_02920.
5) (R)-5-Phosphomevalonate => (R)-5-Diphosphomevalonate. ATP + (R)-5-Phosphomevalonate <=> ADP + (R)-5-Diphosphomevalonate (R03245, EC 2.7.4.2). Catalysed by phosphomevalonate kinase: SACC_30580.
6) (R)-5-Diphosphomevalonate => Isopentenyl diphosphate. ATP + (R)-5-Diphosphomevalonate <=> ADP + Orthophosphate + Isopentenyl diphosphate + CO2 (R01121, EC 4.1.1.33). Catalysed by diphosphomevalonate decarboxylase: SACC_30570.
7) Isopentenyl diphosphate <=> Dimethylallyl diphosphate (R01123, EC 5.3.3.2). Catalysed by isopentenyl-diphosphate Delta-isomerase: SACC_32470.

C10-C20 isoprenoid biosynthesis, bacteria (module M00364, complete in this genome):
1) Dimethylallyl diphosphate + Isopentenyl diphosphate => Geranyl diphosphate. Dimethylallyl diphosphate + Isopentenyl diphosphate <=> Diphosphate + Geranyl diphosphate (R01658, EC 2.5.1.1). Catalysed by geranylgeranyl diphosphate synthase, type I: SACC_32460.
2) Geranyl diphosphate + Isopentenyl diphosphate => trans,trans-Farnesyl diphosphate. Geranyl diphosphate + Isopentenyl diphosphate <=> Diphosphate + trans,trans-Farnesyl diphosphate (R02003, EC 2.5.1.10). Catalysed by geranylgeranyl diphosphate synthase, type I: SACC_32460.
3) trans,trans-Farnesyl diphosphate + Isopentenyl diphosphate => Geranylgeranyl diphosphate. trans,trans-Farnesyl diphosphate + Isopentenyl diphosphate <=> Diphosphate + Geranylgeranyl diphosphate (R02061, EC 2.5.1.29). Catalysed by geranylgeranyl diphosphate synthase, type I: SACC_32460.

C5 isoprenoid biosynthesis, mevalonate pathway, archaea (module M00849, partly present):
1) Acetyl-CoA <=> Acetoacetyl-CoA. Reaction R00238 (SACC_13330, SACC_13340, SACC_14420, SACC_19140, SACC_22910, SACC_29410), as in step 1 of module M00095.
2) Acetoacetyl-CoA + Acetyl-CoA => (S)-3-Hydroxy-3-methylglutaryl-CoA. Reaction R01978 (SACC_04330), as in step 2 of module M00095.
3) (S)-3-Hydroxy-3-methylglutaryl-CoA => (R)-Mevalonate. Reaction R02082 (SACC_04360), as in step 3 of module M00095.
4) (R)-Mevalonate => (R)-5-Phosphomevalonate. Reaction R02245 (SACC_02920), as in step 4 of module M00095.
5) (R)-5-Phosphomevalonate => trans-Anhydromevalonate 5-phosphate. Reaction R12894.
6) trans-Anhydromevalonate 5-phosphate => Isopentenyl phosphate. trans-Anhydromevalonate 5-phosphate <=> Isopentenyl phosphate + CO2 (R12895, EC 4.1.1.126). Catalysed by flavin prenyltransferase: SACC_05930.
7) From the product of step 3: (R)-Mevalonate => (R)-Mevalonate 3-phosphate. Reaction R10779.
8) (R)-Mevalonate 3-phosphate => (R)-Mevalonate 3,5-bisphosphate. Reaction R10780.
9) (R)-Mevalonate 3,5-bisphosphate => Isopentenyl phosphate. Reaction R10781.
10) Isopentenyl phosphate => Isopentenyl diphosphate. ATP + Isopentenyl phosphate <=> ADP + Isopentenyl diphosphate (R10093, EC 2.7.4.26). Catalysed by isopentenyl phosphate kinase: SACC_32480.
11) Isopentenyl diphosphate <=> Dimethylallyl diphosphate. Reaction R01123 (SACC_32470), as in step 7 of module M00095.

Further reactions:
* Geranylgeranyl diphosphate => all-trans-Hexaprenyl diphosphate. Geranylgeranyl diphosphate + 2 Isopentenyl diphosphate <=> all-trans-Hexaprenyl diphosphate + 2 Diphosphate (R09246, EC 2.5.1.82). Catalysed by hexaprenyl diphosphate synthase: SACC_19450.
* Geranylgeranyl diphosphate => tritrans,heptacis-Undecaprenyl diphosphate. Geranylgeranyl diphosphate + 7 Isopentenyl diphosphate <=> 7 Diphosphate + tritrans,heptacis-Undecaprenyl diphosphate (R09730, EC 2.5.1.89). Catalysed by tritrans,polycis-undecaprenyl-diphosphate synthase [geranylgeranyl-diphosphate specific]: SACC_00750.

Modules complete in this genome:
* C10-C20 isoprenoid biosynthesis, bacteria (M00364)
* C10-C20 isoprenoid biosynthesis, archaea (M00365)
* C5 isoprenoid biosynthesis, mevalonate pathway (M00095)
